Pathway: ABC transporters - Candidatus Protochlamydia amoebophila
KEGG pathway pcu02010
Organism: Candidatus Protochlamydia amoebophila (Prokaryotes > Bacteria > Chlamydiota > Protochlamydia)
Derived from the reference map by orthology, which does not show that the pathway is active here.
Class: Environmental Information Processing > Membrane transport

Interactions and regulation (reference wiring, genes placed by orthology):
* Key: -> activation, -| inhibition, => induced expression, =| repressed expression, --- binding, -+- dissociation, ..> indirect effect, -/- lost interaction, ... state change.
* Lipopolysaccharide is linked to the complex of PC_RS09765 [wzt] + PC_RS00895 [wzm] (relation type not given)
* Alkanesulfonate is linked to the complex of PC_RS00065 [ssuB] + PC_RS00070 [ssuC] + PC_RS00060 [ssuA] (relation type not given)
* Spermidine/Putrescine is linked to the complex of PC_RS04200 [potA] + PC_RS04205 [potB] + PC_RS04210 [potC] + PC_RS04215 [potD] (relation type not given)
* Lipoprotein is linked to the complex of PC_RS03915 [lolD] + PC_RS03920 [lolC_E_F] (relation type not given)
* Lipopolysaccharide is linked to the complex of PC_RS01795 [lptB] + PC_RS03045 [lptG] + PC_RS03050 [lptF] (relation type not given)
* D-Methionine is linked to the complex of PC_RS02215 [metN] + PC_RS02210 [metI] + PC_RS02205 [metQ] (relation type not given)
* Oligopeptide is linked to the complex of PC_RS07220 [oppF] + PC_RS07215 [oppD] + PC_RS07210 [oppC] + PC_RS07205 [oppB] + PC_RS07200 [oppA] (relation type not given)
* Phospholipid is linked to the complex of PC_RS08395 [mlaF] + PC_RS08390 [mlaE] + PC_RS08400 [mlaD] (relation type not given)
* Zinc cation is linked to the complex of PC_RS10695 [znuC] + PC_RS08660 [znuB] + PC_RS08650 [znuA] (relation type not given)
* Zinc cation/Manganese/Fe2+ is linked to the complex of PC_RS01250 [troB] + PC_RS01260 [troD] + PC_RS01255 [troC] + PC_RS01245 [troA] (relation type not given)
* Biotin is linked to PC_RS08740 [bioY] (relation type not given)
* Biotin is linked to PC_RS08740 [bioY] (relation type not given)

Genes:
* PC_RS00060: unnamed protein product [K15553]
* PC_RS00070: unnamed protein product [K15554]
* PC_RS00065: unnamed protein product [K15555; EC 7.6.2.14]
* PC_RS04215: unnamed protein product [K11069]
* PC_RS04210: unnamed protein product [K11070]
* PC_RS04205: unnamed protein product [K11071]
* PC_RS04200: unnamed protein product [K11072; EC 7.6.2.11]
* PC_RS08400: unnamed protein product [K02067]
* PC_RS08390: unnamed protein product [K02066]
* PC_RS08395: unnamed protein product [K02065]
* PC_RS02205: unnamed protein product [K02073]
* PC_RS02210: unnamed protein product [K02072]
* PC_RS02215: unnamed protein product [K02071]
* PC_RS07200: unnamed protein product [K15580]
* PC_RS07205: unnamed protein product [K15581]
* PC_RS07210: unnamed protein product [K15582]
* PC_RS07215: unnamed protein product [K15583]
* PC_RS07220: unnamed protein product [K10823]
* PC_RS08650: unnamed protein product [K09815]
* PC_RS08660: unnamed protein product [K09816]
* PC_RS10695: unnamed protein product [K09817; EC 7.2.2.20]
* PC_RS01245: unnamed protein product [K11707]
* PC_RS01255: unnamed protein product [K11708]
* PC_RS01260: unnamed protein product [K11709]
* PC_RS01250: unnamed protein product [K11710; EC 7.2.2.5]
* PC_RS08740: unnamed protein product [K03523]
* PC_RS00895: unnamed protein product [K09690]
* PC_RS09765: unnamed protein product [K09691; EC 7.5.2.14]
* PC_RS03920: unnamed protein product [K09808]
* PC_RS03915: unnamed protein product [K09810; EC 7.6.2.-]
* PC_RS03050: unnamed protein product [K07091]
* PC_RS03045: unnamed protein product [K11720]
* PC_RS01795: unnamed protein product [K06861; EC 7.5.2.5]
